Amino sugar and nucleotide sugar metabolism - Waddlia chondrophila
KEGG pathway wch00520
Organism: Waddlia chondrophila (Prokaryotes > Bacteria > Chlamydiota > Waddlia)
Genes are placed on KEGG's reference pathway by orthology. The organism may not use every step.
Class: Metabolism > Glycan biosynthesis and metabolism

[UDP-MurNAc biosynthesis, Fru-6P => UDP-MurNAc (module M00995, complete in this genome)]
(1) D-Fructose 6-phosphate => D-Glucosamine 6-phosphate. L-Glutamine + D-Fructose 6-phosphate <=> L-Glutamate + D-Glucosamine 6-phosphate (R00768, EC 2.6.1.16). Catalysed by glutamine---fructose-6-phosphate transaminase (isomerizing): glmS (wcw_0416).
(2) D-Glucosamine 6-phosphate <=> alpha-D-Glucosamine 1-phosphate. alpha-D-Glucosamine 1-phosphate <=> D-Glucosamine 6-phosphate (R02060, EC 5.4.2.10). Catalysed by phosphoglucosamine mutase: glmM (wcw_0415).
(3) alpha-D-Glucosamine 1-phosphate => N-Acetyl-alpha-D-glucosamine 1-phosphate. Acetyl-CoA + alpha-D-Glucosamine 1-phosphate <=> CoA + N-Acetyl-alpha-D-glucosamine 1-phosphate (R05332, EC 2.3.1.157). Catalysed by bifunctional UDP-N-acetylglucosamine pyrophosphorylase / glucosamine-1-phosphate N-acetyltransferase: glmU1 (wcw_0013).
(4) N-Acetyl-alpha-D-glucosamine 1-phosphate => UDP-N-acetyl-alpha-D-glucosamine. UTP + N-Acetyl-alpha-D-glucosamine 1-phosphate <=> Diphosphate + UDP-N-acetyl-alpha-D-glucosamine (R00416, EC 2.7.7.23). Catalysed by UDP-N-acetylglucosamine/UDP-N-acetylgalactosamine diphosphorylase: glmU3 (wcw_1791); bifunctional UDP-N-acetylglucosamine pyrophosphorylase / glucosamine-1-phosphate N-acetyltransferase: glmU1.
(5) UDP-N-acetyl-alpha-D-glucosamine => UDP-N-acetyl-3-(1-carboxyvinyl)-D-glucosamine. Phosphoenolpyruvate + UDP-N-acetyl-alpha-D-glucosamine <=> UDP-N-acetyl-3-(1-carboxyvinyl)-D-glucosamine + Orthophosphate (R00660, EC 2.5.1.7). Catalysed by UDP-N-acetylglucosamine 1-carboxyvinyltransferase: murA (wcw_0322).
(6) UDP-N-acetyl-3-(1-carboxyvinyl)-D-glucosamine => UDP-N-acetylmuramate. UDP-N-acetylmuramate + NAD+ <=> UDP-N-acetyl-3-(1-carboxyvinyl)-D-glucosamine + NADH + H+ (R03191, EC 1.3.1.98). Catalysed by UDP-N-acetylmuramate dehydrogenase: murB (wcw_0793). Alternatively: UDP-N-acetylmuramate + NADP+ <=> UDP-N-acetyl-3-(1-carboxyvinyl)-D-glucosamine + NADPH + H+ (R03192, EC 1.3.1.98). Catalysed by UDP-N-acetylmuramate dehydrogenase: murB.

[UDP-GlcA/GalA biosynthesis, UDP-Glc => UDP-GlcA => UDP-GalA (module M00999, complete in this genome)]
(1) UDP-glucose => UDP-glucuronate. UDP-glucose + H2O + 2 NAD+ <=> UDP-glucuronate + 2 NADH + 2 H+ (R00286, EC 1.1.1.22). Catalysed by UDPglucose 6-dehydrogenase: ugd (wcw_1168).
(2) UDP-glucuronate <=> UDP-D-galacturonate (R01385, EC 5.1.3.6). Catalysed by UDP-glucuronate 4-epimerase: wcaG (wcw_1836).

[GDP-Man biosynthesis, Man => GDP-Man (module M01015, partly present)]
(1) D-Mannose => D-Mannose 6-phosphate. Reaction R01326. No gene is listed for this step.
(2) D-Mannose 6-phosphate <=> D-Mannose 1-phosphate (R01818, EC 5.4.2.8). Catalysed by phosphomannomutase: pgm (wcw_1408).
(3) D-Mannose 1-phosphate <=> GDP-mannose. GTP + D-Mannose 1-phosphate <=> Diphosphate + GDP-mannose (R00885, EC 2.7.7.13). Catalysed by mannose-1-phosphate guanylyltransferase: manC (wcw_0030).

[Further reactions]
N-Acetyl-alpha-D-galactosamine 1-phosphate <=> UDP-N-acetyl-D-galactosamine. UTP + N-Acetyl-alpha-D-galactosamine 1-phosphate <=> Diphosphate + UDP-N-acetyl-D-galactosamine (R10183, EC 2.7.7.83). Catalysed by UDP-N-acetylglucosamine/UDP-N-acetylgalactosamine diphosphorylase: glmU3.
alpha-D-Glucose => alpha-D-Glucose 6-phosphate. ATP + alpha-D-Glucose <=> ADP + alpha-D-Glucose 6-phosphate (R01786, EC 2.7.1.2). Catalysed by glucokinase: glk (wcw_0762).
UDP-glucose <=> UDP-alpha-D-galactose (R00291, EC 5.1.3.2). Catalysed by UDP-glucose 4-epimerase: galE (wcw_1415), hldD (wcw_0979).
alpha-D-Glucose 6-phosphate <=> beta-D-Fructose 6-phosphate (R02740, EC 5.3.1.9). Catalysed by glucose-6-phosphate isomerase: pgi (wcw_0726).
alpha-D-Glucose 6-phosphate <=> D-Fructose 6-phosphate (R13199, EC 5.3.1.9). Catalysed by glucose-6-phosphate isomerase: pgi.
D-Glucose 1-phosphate <=> CDP-glucose. CTP + D-Glucose 1-phosphate <=> Diphosphate + CDP-glucose (R00956, EC 2.7.7.33). Catalysed by glucose-1-phosphate cytidylyltransferase: rfbF (wcw_0070).

[Other genes on the map]
wblA (wcw_1822): UDP-glucose 6-dehydrogenase [K13015; EC 1.1.1.136]
wbpE (wcw_1823): putative UDP-4-amino-4-deoxy-L-arabinose--oxoglutarate aminotransferase [K13017; EC 2.6.1.98]
wbbJ (wcw_0167): acetyltransferase [K13018; EC 2.3.1.201]
wblC (wcw_1824): Glucose--fructose oxidoreductase precursor [K13018; EC 2.3.1.201]
flaA1 (wcw_1563): FlaA1, SDR superfamily member with inverting 4,6-dehydratase activity [K15894; EC 4.2.1.115]
rfbG (wcw_0069): CDP-glucose 4,6-dehydratase [K01709; EC 4.2.1.45]

[Modules complete in this genome]
UDP-GlcNAc biosynthesis, prokaryotes, Fru-6P => UDP-GlcNAc (M00909)
UDP-MurNAc biosynthesis, Fru-6P => UDP-MurNAc (M00995)
UDP-GlcA/GalA biosynthesis, UDP-Glc => UDP-GlcA => UDP-GalA (M00999)
